Carnitine metabolism in Rhodovulum marinum

Class: Amine and polyamine metabolism. Proteins placed by automatic annotation (unreviewed entries).

Member: carnitine 3-dehydrogenase (EC 1.1.1.108). Genes: EV662_10583 (A0A4R2PYZ8)
  carnitine + NAD(+) = 3-dehydrocarnitine + NADH + H(+) [RHEA:19265]
